AMP biosynthesis via salvage pathway in Streptomyces venezuelae ATCC 10712

Class: Purine metabolism. Proteins placed by automatic annotation (unreviewed entries).

Sub-pathway: AMP from ADP
Step 1 of 1: adenylate kinase (EC 2.7.4.3). Genes: adk (SVEN_4400, F2RJV2)
  AMP + ATP = 2 ADP [RHEA:12973]

Sub-pathway: AMP from adenine
Step 1 of 1: adenine phosphoribosyltransferase (EC 2.4.2.7). Genes: apt (SVEN_1114, F2RCP3)
  AMP + diphosphate = 5-phospho-alpha-D-ribose 1-diphosphate + adenine [RHEA:16609]
